MapMan bin: Cellular respiration > glycolysis > methylglyoxal degradation > lactoyl-glutathione lyase (GLX1)
Species: Beta vulgaris subsp. vulgaris
Database: MapMan bin assignment (MapMan store resource 534)
Identifier: 2.1.2.1
Parent bin: Cellular respiration > glycolysis > methylglyoxal degradation

Genes assigned to this bin (4):
bv2_032210_kpcd, bv8_197030_nzmm, bv9_205530_pjcz, bv8_186030_jtma
